MapMan bin: Cell division > meiotic recombination > DNA strand exchange
Species: Glycine max
Database: MapMan bin assignment (MapMan store resource 533)
Identifier: 13.3.4
Parent bin: Cell division > meiotic recombination
Child terms with annotated genes: Cell division > meiotic recombination > DNA strand exchange > recombinase (DMC1) (1); Cell division > meiotic recombination > DNA strand exchange > DMC1-recruitment protein (BRCA2) (1); Cell division > meiotic recombination > DNA strand exchange > RAD51c-XRCC3 accessory DSB repair heterodimer (2); Cell division > meiotic recombination > DNA strand exchange > RPA presynaptic filament assembly factor complex (13); Cell division > meiotic recombination > DNA strand exchange > HOP2-MND1 presynaptic filament stabilization complex (3)

Cell division > meiotic recombination > DNA strand exchange > recombinase (DMC1) (1):
LOC548075

Cell division > meiotic recombination > DNA strand exchange > DMC1-recruitment protein (BRCA2) (1):
LOC100797849

Cell division > meiotic recombination > DNA strand exchange > RAD51c-XRCC3 accessory DSB repair heterodimer (2):
LOC100527406, LOC100799681

Cell division > meiotic recombination > DNA strand exchange > RPA presynaptic filament assembly factor complex (13):
glyma.17g062700, LOC100782819, LOC100777091, LOC100802512, LOC100792409, glyma.04g179200, LOC100306197, LOC100789756, LOC100808364, LOC100306641, LOC100778597, glyma.09g067500, LOC100781484

Cell division > meiotic recombination > DNA strand exchange > HOP2-MND1 presynaptic filament stabilization complex (3):
- LOC100778781 (meiotic nuclear division protein 1 homolog)
- LOC100813353 (homologous-pairing protein 2 homolog)
- LOC100810135 (homologous-pairing protein 2 homolog)
